C5-Branched dibasic acid metabolism - Tistrella mobilis
KEGG pathway tmo00660
Organism: Tistrella mobilis (Prokaryotes > Bacteria > Alphaproteobacteria > Tistrella)
Derived from the reference map by orthology, which does not show that the pathway is active here.
Class: Metabolism > Carbohydrate metabolism

Isoleucine biosynthesis, pyruvate => 2-oxobutanoate (module M00535, partly present)
Step 1: Pyruvate => (R)-2-Methylmalate. Reaction R07399. No gene is listed for this step.
Step 2: (R)-2-Methylmalate <=> 2-Methylmaleate. (R)-2-Methylmalate <=> 2-Methylmaleate + H2O (R03896, EC 4.2.1.35). Catalysed by 3-isopropylmalate/(R)-2-methylmalate dehydratase large subunit: TMO_1648, leuC (TMO_2851), leuC (TMO_3252), leuC (TMO_b0547), TMO_c0358; 3-isopropylmalate/(R)-2-methylmalate dehydratase small subunit: leuD (TMO_1647), leuD (TMO_2852), acnA (TMO_3060), leuD (TMO_3253), leuD (TMO_b0546), leuD (TMO_c0359).
Step 3: 2-Methylmaleate <=> D-erythro-3-Methylmalate. 2-Methylmaleate + H2O <=> D-erythro-3-Methylmalate (R03898, EC 4.2.1.35). Catalysed by 3-isopropylmalate/(R)-2-methylmalate dehydratase large subunit: TMO_1648, leuC, TMO_c0358; 3-isopropylmalate/(R)-2-methylmalate dehydratase small subunit: leuD, acnA.
Step 4: D-erythro-3-Methylmalate <=> 2-Oxobutanoate. 2-Oxobutanoate + CO2 + NADH + H+ <=> D-erythro-3-Methylmalate + NAD+ (R00994, EC 1.1.1.85). Catalysed by 3-isopropylmalate dehydrogenase: leuB (TMO_3254).

Further reactions
  Pyruvate => (S)-2-Acetolactate. (S)-2-Acetolactate + CO2 <=> 2 Pyruvate (R00226, EC 2.2.1.6). Catalysed by acetolactate synthase I/II/III large subunit: ilvB (TMO_0559), ilvI (TMO_0603), ilvB (TMO_b0061), alsS (TMO_b0301), ilvI (TMO_d0067); acetolactate synthase I/III small subunit: ilvH (TMO_d0068).
  Propanoyl-CoA + Glyoxylate <=> L-erythro-3-Methylmalyl-CoA (R00934, EC 4.1.3.24). Catalysed by malyl-CoA/(S)-citramalyl-CoA lyase: citE (TMO_0350).
  L-erythro-3-Methylmalyl-CoA <=> 2-Methylfumaryl-CoA. L-erythro-3-Methylmalyl-CoA <=> 2-Methylfumaryl-CoA + H2O (R05076, EC 4.2.1.148). Catalysed by 2-methylfumaryl-CoA hydratase: TMO_3272.
  Itaconate <=> Itaconyl-CoA. ATP + Itaconate + CoA <=> ADP + Orthophosphate + Itaconyl-CoA (R02404, EC 6.2.1.5). Catalysed by succinyl-CoA synthetase alpha subunit: sucD (TMO_3007); succinyl-CoA synthetase beta subunit: sucC (TMO_3008).
  Itaconyl-CoA <=> Itaconate. Succinyl-CoA + Itaconate <=> Succinate + Itaconyl-CoA (R02407, EC 2.8.3.-). Catalysed by itaconate CoA-transferase: yfdE (TMO_0523).
  (3S)-Citramalyl-CoA <=> Pyruvate. (3S)-Citramalyl-CoA <=> Acetyl-CoA + Pyruvate (R00237, EC 4.1.3.25). Catalysed by malyl-CoA/(S)-citramalyl-CoA lyase: citE; (S)-citramalyl-CoA lyase: TMO_b0387, citE (TMO_d0041).
  (3S)-Citramalyl-CoA <=> Itaconyl-CoA. (3S)-Citramalyl-CoA <=> Itaconyl-CoA + H2O (R02491, EC 4.2.1.56). Catalysed by itaconyl-CoA hydratase: TMO_b0388.
  (S)-2-Methylmalate <=> (3S)-Citramalyl-CoA. Succinyl-CoA + (S)-2-Methylmalate <=> Succinate + (3S)-Citramalyl-CoA (R03154, EC 2.8.3.22). Catalysed by itaconate CoA-transferase: yfdE.
